# Cationic antimicrobial peptide (CAMP) resistance - Nocardiopsis exhalans
KEGG pathway nex01503
Organism: Nocardiopsis exhalans (Prokaryotes > Bacteria > Actinomycetota > Nocardiopsis)
Genes are placed on KEGG's reference pathway by orthology. The organism may not use every step.
Class: Human Diseases > Drug resistance: antimicrobial

Cationic antimicrobial peptides (CAMPs) play an important role in host defense against microbial infection and are key components of the innate immune response. These are found among all classes of life ranging from prokaryotes to humans. In addition to the natural peptides, thousands of synthetic variants have been produced. CAMPs weaken the integrity of the bacterial inner and outer membranes and subsequently kill bacterial cells. On the other hand, bacteria have developed a number of mechanisms against CAMPs. These resistance mechanisms include decreased affinity to CAMPs by substitution of anionic cell surface constituents with cationic molecules; biosynthesis and crosslinking of cell envelope components; external trapping mechanisms that bind or neutralize the CAMPs by direct secretion of proteins, or the release of CAMPs binding molecules from the host cell surface; membrane efflux pumps; and production of peptidases.

## Genes
* NE857_32050: N-acetylmuramoyl-L-alanine amidase [K01448; EC 3.5.1.28]
* NE857_00525: peptidylprolyl isomerase [K03767; EC 5.2.1.8]
* NE857_28410: peptidylprolyl isomerase [K03767; EC 5.2.1.8]
